Protein biosynthesis > ribosome biogenesis > rRNA biosynthesis > rRNA transcription > rDNA transcriptional regulator (MAS2)
Zea mays, MapMan bin assignment (PLAZA 5.0)

Identifier: 17.1.1.1.3
Parent bin: Protein biosynthesis > ribosome biogenesis > rRNA biosynthesis > rRNA transcription

Genes assigned to this bin (1):
- LOC100191706 (uncharacterized LOC100191706)
